L-methionine biosynthesis via salvage pathway in Methylomonas lenta

Class: Amino-acid biosynthesis. Proteins placed by automatic annotation (unreviewed entries).

Sub-pathway: L-methionine from S-methyl-5-thio-alpha-D-ribose 1-phosphate
Step 1 of 6: S-methyl-5-thioribose-1-phosphate isomerase (EC 5.3.1.23). Genes: mtnA (A1359_15130, A0A177N1J3)
  5-(methylsulfanyl)-alpha-D-ribose 1-phosphate = 5-(methylsulfanyl)-D-ribulose 1-phosphate [RHEA:19989]
  5-deoxy-alpha-D-ribose 1-phosphate = 5-deoxy-D-ribulose 1-phosphate [RHEA:61296]
Step 2 of 6: methylthioribulose 1-phosphate dehydratase (EC 4.2.1.109). Genes: mtnB (A1359_14680, A0A177N096)
  5-(methylsulfanyl)-D-ribulose 1-phosphate = 5-methylsulfanyl-2,3-dioxopentyl phosphate + H2O [RHEA:15549]
Step 3 of 6: acireductone synthase (EC 3.1.3.77). Genes: mtnC (A1359_14670, A0A177N0B0)
  5-methylsulfanyl-2,3-dioxopentyl phosphate + H2O = 1,2-dihydroxy-5-(methylsulfanyl)pent-1-en-3-one + phosphate [RHEA:21700]
Step 5 of 6: acireductone dioxygenase (Ni(2+)-requiring) (EC 1.13.11.53); acireductone dioxygenase (Fe(2+)-requiring) (EC 1.13.11.54). Genes: mtnD (A1359_14675, A0A177N095)
  1,2-dihydroxy-5-(methylsulfanyl)pent-1-en-3-one + O2 = 3-(methylsulfanyl)propanoate + CO + formate + 2 H(+) [RHEA:14161]
  1,2-dihydroxy-5-(methylsulfanyl)pent-1-en-3-one + O2 = 4-methylsulfanyl-2-oxobutanoate + formate + 2 H(+) [RHEA:24504]
